Organism: Musa acuminata
Source: PlantRegMap
Method: promoter scan with the factor's binding motif, no further support

Genes with the motif in their promoter (730):
GSMUA_Achr10G00440_001, GSMUA_Achr10G00500_001, GSMUA_Achr10G03190_001, GSMUA_Achr10G03383_001, GSMUA_Achr10G03720_001, GSMUA_Achr10G03820_001, GSMUA_Achr10G04040_001, GSMUA_Achr10G04240_001, GSMUA_Achr10G04860_001, GSMUA_Achr10G05180_001, GSMUA_Achr10G05850_001, GSMUA_Achr10G06400_001, GSMUA_Achr10G06870_001, GSMUA_Achr10G06970_001, GSMUA_Achr10G07340_001, GSMUA_Achr10G08372_001, GSMUA_Achr10G08412_001, GSMUA_Achr10G08490_001, GSMUA_Achr10G09620_001, GSMUA_Achr10G12710_001, GSMUA_Achr10G13220_001, GSMUA_Achr10G14010_001, GSMUA_Achr10G14310_001, GSMUA_Achr10G16420_001, GSMUA_Achr10G16680_001,
GSMUA_Achr10G17500_001, GSMUA_Achr10G17510_001, GSMUA_Achr10G17990_001, GSMUA_Achr10G18620_001, GSMUA_Achr10G18960_001, GSMUA_Achr10G19080_001, GSMUA_Achr10G19700_001, GSMUA_Achr10G21042_001, GSMUA_Achr10G21470_001, GSMUA_Achr10G21490_001, GSMUA_Achr10G22520_001, GSMUA_Achr10G22570_001, GSMUA_Achr10G22770_001, GSMUA_Achr10G23140_001, GSMUA_Achr10G23250_001, GSMUA_Achr10G24030_001, GSMUA_Achr10G24500_001, GSMUA_Achr10G25020_001, GSMUA_Achr10G25450_001, GSMUA_Achr10G26200_001, GSMUA_Achr10G26310_001, GSMUA_Achr10G27140_001, GSMUA_Achr10G28350_001, GSMUA_Achr10G29470_001, GSMUA_Achr10G30530_001,
GSMUA_Achr10G30870_001, GSMUA_Achr10G30920_001, GSMUA_Achr11G00280_001, GSMUA_Achr11G00940_001, GSMUA_Achr11G01650_001, GSMUA_Achr11G02690_001, GSMUA_Achr11G03390_001, GSMUA_Achr11G04400_001, GSMUA_Achr11G04430_001, GSMUA_Achr11G04510_001, GSMUA_Achr11G06750_001, GSMUA_Achr11G06760_001, GSMUA_Achr11G06850_001, GSMUA_Achr11G07450_001, GSMUA_Achr11G08070_001, GSMUA_Achr11G08080_001, GSMUA_Achr11G08460_001, GSMUA_Achr11G09360_001, GSMUA_Achr11G09480_001, GSMUA_Achr11G09610_001, GSMUA_Achr11G10490_001, GSMUA_Achr11G11440_001, GSMUA_Achr11G11740_001, GSMUA_Achr11G12530_001, GSMUA_Achr11G12920_001,
GSMUA_Achr11G13360_001, GSMUA_Achr11G15410_001, GSMUA_Achr11G15540_001, GSMUA_Achr11G15670_001, GSMUA_Achr11G16040_001, GSMUA_Achr11G17140_001, GSMUA_Achr11G17252_001, GSMUA_Achr11G17600_001, GSMUA_Achr11G17660_001, GSMUA_Achr11G18380_001, GSMUA_Achr11G18390_001, GSMUA_Achr11G18400_001, GSMUA_Achr11G18990_001, GSMUA_Achr11G19000_001, GSMUA_Achr11G19110_001, GSMUA_Achr11G19250_001, GSMUA_Achr11G19840_001, GSMUA_Achr11G21560_001, GSMUA_Achr11G21660_001, GSMUA_Achr11G22950_001, GSMUA_Achr11G23610_001, GSMUA_Achr11G23630_001, GSMUA_Achr11G23650_001, GSMUA_Achr11G23740_001, GSMUA_Achr11G24190_001,
GSMUA_Achr11G24262_001, GSMUA_Achr11G24450_001, GSMUA_Achr11G24650_001, GSMUA_Achr11G24770_001, GSMUA_Achr11G24960_001, GSMUA_Achr11G25172_001, GSMUA_Achr11G26570_001, GSMUA_Achr11G26692_001, GSMUA_Achr1G00040_001, GSMUA_Achr1G00420_001, GSMUA_Achr1G00510_001, GSMUA_Achr1G01820_001, GSMUA_Achr1G02420_001, GSMUA_Achr1G03230_001, GSMUA_Achr1G03470_001, GSMUA_Achr1G04520_001, GSMUA_Achr1G04620_001, GSMUA_Achr1G04860_001, GSMUA_Achr1G05150_001, GSMUA_Achr1G05620_001, GSMUA_Achr1G05630_001, GSMUA_Achr1G06560_001, GSMUA_Achr1G06710_001, GSMUA_Achr1G06792_001, GSMUA_Achr1G06793_001,
GSMUA_Achr1G08380_001, GSMUA_Achr1G08460_001, GSMUA_Achr1G08470_001, GSMUA_Achr1G09180_001, GSMUA_Achr1G09390_001, GSMUA_Achr1G10260_001, GSMUA_Achr1G10270_001, GSMUA_Achr1G11440_001, GSMUA_Achr1G11572_001, GSMUA_Achr1G11750_001, GSMUA_Achr1G11770_001, GSMUA_Achr1G11820_001, GSMUA_Achr1G13110_001, GSMUA_Achr1G13450_001, GSMUA_Achr1G13470_001, GSMUA_Achr1G13520_001, GSMUA_Achr1G13530_001, GSMUA_Achr1G14010_001, GSMUA_Achr1G14620_001, GSMUA_Achr1G14670_001, GSMUA_Achr1G14750_001, GSMUA_Achr1G16100_001, GSMUA_Achr1G16160_001, GSMUA_Achr1G16580_001, GSMUA_Achr1G17020_001,
GSMUA_Achr1G17920_001, GSMUA_Achr1G18160_001, GSMUA_Achr1G18310_001, GSMUA_Achr1G19410_001, GSMUA_Achr1G20290_001, GSMUA_Achr1G20360_001, GSMUA_Achr1G21690_001, GSMUA_Achr1G21980_001, GSMUA_Achr1G22230_001, GSMUA_Achr1G22320_001, GSMUA_Achr1G22610_001, GSMUA_Achr1G23360_001, GSMUA_Achr1G23432_001, GSMUA_Achr1G23750_001, GSMUA_Achr1G23830_001, GSMUA_Achr1G23970_001, GSMUA_Achr1G24160_001, GSMUA_Achr1G24170_001, GSMUA_Achr1G24630_001, GSMUA_Achr1G25070_001, GSMUA_Achr1G25790_001, GSMUA_Achr1G25810_001, GSMUA_Achr1G26020_001, GSMUA_Achr1G26700_001, GSMUA_Achr1G26710_001,
GSMUA_Achr1G27200_001, GSMUA_Achr1G27360_001, GSMUA_Achr1G27600_001, GSMUA_Achr2G00010_001, GSMUA_Achr2G00080_001, GSMUA_Achr2G00090_001, GSMUA_Achr2G01260_001, GSMUA_Achr2G01330_001, GSMUA_Achr2G01480_001, GSMUA_Achr2G01530_001, GSMUA_Achr2G02860_001, GSMUA_Achr2G02920_001, GSMUA_Achr2G03560_001, GSMUA_Achr2G05320_001, GSMUA_Achr2G06960_001, GSMUA_Achr2G08240_001, GSMUA_Achr2G08420_001, GSMUA_Achr2G08820_001, GSMUA_Achr2G08850_001, GSMUA_Achr2G09220_001, GSMUA_Achr2G09770_001, GSMUA_Achr2G09970_001, GSMUA_Achr2G10500_001, GSMUA_Achr2G11710_001, GSMUA_Achr2G13080_001,
GSMUA_Achr2G14130_001, GSMUA_Achr2G14220_001, GSMUA_Achr2G15950_001, GSMUA_Achr2G17850_001, GSMUA_Achr2G19090_001, GSMUA_Achr2G19100_001, GSMUA_Achr2G19860_001, GSMUA_Achr2G20590_001, GSMUA_Achr2G21470_001, GSMUA_Achr2G21650_001, GSMUA_Achr2G21660_001, GSMUA_Achr2G21900_001, GSMUA_Achr2G22340_001, GSMUA_Achr2G22640_001, GSMUA_Achr3G01040_001, GSMUA_Achr3G02470_001, GSMUA_Achr3G02480_001, GSMUA_Achr3G02950_001, GSMUA_Achr3G04250_001, GSMUA_Achr3G04710_001, GSMUA_Achr3G04720_001, GSMUA_Achr3G05300_001, GSMUA_Achr3G05350_001, GSMUA_Achr3G05820_001, GSMUA_Achr3G06340_001,
GSMUA_Achr3G07260_001, GSMUA_Achr3G07980_001, GSMUA_Achr3G08960_001, GSMUA_Achr3G09090_001, GSMUA_Achr3G09310_001, GSMUA_Achr3G09630_001, GSMUA_Achr3G09700_001, GSMUA_Achr3G10060_001, GSMUA_Achr3G10120_001, GSMUA_Achr3G10140_001, GSMUA_Achr3G10720_001, GSMUA_Achr3G10970_001, GSMUA_Achr3G12260_001, GSMUA_Achr3G12530_001, GSMUA_Achr3G12680_001, GSMUA_Achr3G17070_001, GSMUA_Achr3G17600_001, GSMUA_Achr3G18090_001, GSMUA_Achr3G18150_001, GSMUA_Achr3G18610_001, GSMUA_Achr3G18880_001, GSMUA_Achr3G19070_001, GSMUA_Achr3G20090_001, GSMUA_Achr3G20640_001, GSMUA_Achr3G20720_001,
GSMUA_Achr3G21110_001, GSMUA_Achr3G23050_001, GSMUA_Achr3G24240_001, GSMUA_Achr3G24640_001, GSMUA_Achr3G25370_001, GSMUA_Achr3G26370_001, GSMUA_Achr3G27480_001, GSMUA_Achr3G27960_001, GSMUA_Achr3G28270_001, GSMUA_Achr3G29100_001, GSMUA_Achr3G29140_001, GSMUA_Achr3G30480_001, GSMUA_Achr3G30780_001, GSMUA_Achr3G31200_001, GSMUA_Achr3G31320_001, GSMUA_Achr4G00740_001, GSMUA_Achr4G01272_001, GSMUA_Achr4G01890_001, GSMUA_Achr4G02120_001, GSMUA_Achr4G02440_001, GSMUA_Achr4G03170_001, GSMUA_Achr4G05420_001, GSMUA_Achr4G06060_001, GSMUA_Achr4G08120_001, GSMUA_Achr4G08190_001,
GSMUA_Achr4G08540_001, GSMUA_Achr4G09430_001, GSMUA_Achr4G09910_001, GSMUA_Achr4G10080_001, GSMUA_Achr4G11280_001, GSMUA_Achr4G11290_001, GSMUA_Achr4G11530_001, GSMUA_Achr4G11620_001, GSMUA_Achr4G11650_001, GSMUA_Achr4G12380_001, GSMUA_Achr4G12600_001, GSMUA_Achr4G13470_001, GSMUA_Achr4G13560_001, GSMUA_Achr4G14050_001, GSMUA_Achr4G14230_001, GSMUA_Achr4G14352_001, GSMUA_Achr4G14550_001, GSMUA_Achr4G15010_001, GSMUA_Achr4G15340_001, GSMUA_Achr4G15610_001, GSMUA_Achr4G15910_001, GSMUA_Achr4G15960_001, GSMUA_Achr4G16170_001, GSMUA_Achr4G16410_001, GSMUA_Achr4G16520_001,
GSMUA_Achr4G16770_001, GSMUA_Achr4G17010_001, GSMUA_Achr4G17970_001, GSMUA_Achr4G18020_001, GSMUA_Achr4G18640_001, GSMUA_Achr4G19720_001, GSMUA_Achr4G20220_001, GSMUA_Achr4G20440_001, GSMUA_Achr4G21170_001, GSMUA_Achr4G21210_001, GSMUA_Achr4G22530_001, GSMUA_Achr4G22603_001, GSMUA_Achr4G23020_001, GSMUA_Achr4G23300_001, GSMUA_Achr4G23490_001, GSMUA_Achr4G24340_001, GSMUA_Achr4G25320_001, GSMUA_Achr4G26330_001, GSMUA_Achr4G27530_001, GSMUA_Achr4G27620_001, GSMUA_Achr4G28000_001, GSMUA_Achr4G28760_001, GSMUA_Achr4G28870_001, GSMUA_Achr4G30450_001, GSMUA_Achr4G31070_001,
GSMUA_Achr4G31230_001, GSMUA_Achr4G31630_001, GSMUA_Achr5G00120_001, GSMUA_Achr5G00210_001, GSMUA_Achr5G00840_001, GSMUA_Achr5G04230_001, GSMUA_Achr5G05050_001, GSMUA_Achr5G05460_001, GSMUA_Achr5G05920_001, GSMUA_Achr5G08070_001, GSMUA_Achr5G08630_001, GSMUA_Achr5G08820_001, GSMUA_Achr5G09040_001, GSMUA_Achr5G09110_001, GSMUA_Achr5G09640_001, GSMUA_Achr5G10850_001, GSMUA_Achr5G10980_001, GSMUA_Achr5G12130_001, GSMUA_Achr5G12970_001, GSMUA_Achr5G13270_001, GSMUA_Achr5G13600_001, GSMUA_Achr5G13760_001, GSMUA_Achr5G14440_001, GSMUA_Achr5G14520_001, GSMUA_Achr5G14850_001,
GSMUA_Achr5G14860_001, GSMUA_Achr5G15220_001, GSMUA_Achr5G15540_001, GSMUA_Achr5G16760_001, GSMUA_Achr5G17780_001, GSMUA_Achr5G18070_001, GSMUA_Achr5G19080_001, GSMUA_Achr5G19150_001, GSMUA_Achr5G19870_001, GSMUA_Achr5G20130_001, GSMUA_Achr5G20660_001, GSMUA_Achr5G20840_001, GSMUA_Achr5G21290_001, GSMUA_Achr5G21420_001, GSMUA_Achr5G21600_001, GSMUA_Achr5G22780_001, GSMUA_Achr5G23122_001, GSMUA_Achr5G23310_001, GSMUA_Achr5G23450_001, GSMUA_Achr5G23680_001, GSMUA_Achr5G23740_001, GSMUA_Achr5G24190_001, GSMUA_Achr5G24262_001, GSMUA_Achr5G24410_001, GSMUA_Achr5G24420_001,
GSMUA_Achr5G24430_001, GSMUA_Achr5G24780_001, GSMUA_Achr5G24810_001, GSMUA_Achr5G24830_001, GSMUA_Achr5G25250_001, GSMUA_Achr5G26800_001, GSMUA_Achr5G26880_001, GSMUA_Achr5G26890_001, GSMUA_Achr5G27320_001, GSMUA_Achr5G29290_001, GSMUA_Achr5G29450_001, GSMUA_Achr6G01720_001, GSMUA_Achr6G02390_001, GSMUA_Achr6G02860_001, GSMUA_Achr6G03000_001, GSMUA_Achr6G03230_001, GSMUA_Achr6G05230_001, GSMUA_Achr6G05330_001, GSMUA_Achr6G06030_001, GSMUA_Achr6G06450_001, GSMUA_Achr6G06650_001, GSMUA_Achr6G06710_001, GSMUA_Achr6G06720_001, GSMUA_Achr6G07290_001, GSMUA_Achr6G07860_001,
GSMUA_Achr6G07982_001, GSMUA_Achr6G08150_001, GSMUA_Achr6G08370_001, GSMUA_Achr6G08410_001, GSMUA_Achr6G09390_001, GSMUA_Achr6G09870_001, GSMUA_Achr6G10850_001, GSMUA_Achr6G12310_001, GSMUA_Achr6G12590_001, GSMUA_Achr6G12660_001, GSMUA_Achr6G12850_001, GSMUA_Achr6G13530_001, GSMUA_Achr6G13950_001, GSMUA_Achr6G14650_001, GSMUA_Achr6G14810_001, GSMUA_Achr6G16300_001, GSMUA_Achr6G16550_001, GSMUA_Achr6G16910_001, GSMUA_Achr6G17300_001, GSMUA_Achr6G19880_001, GSMUA_Achr6G20500_001, GSMUA_Achr6G22550_001, GSMUA_Achr6G22580_001, GSMUA_Achr6G22930_001, GSMUA_Achr6G23120_001,
GSMUA_Achr6G23360_001, GSMUA_Achr6G23430_001, GSMUA_Achr6G23560_001, GSMUA_Achr6G23790_001, GSMUA_Achr6G24060_001, GSMUA_Achr6G24190_001, GSMUA_Achr6G24250_001, GSMUA_Achr6G24570_001, GSMUA_Achr6G25250_001, GSMUA_Achr6G25360_001, GSMUA_Achr6G25630_001, GSMUA_Achr6G26290_001, GSMUA_Achr6G26310_001, GSMUA_Achr6G26820_001, GSMUA_Achr6G27290_001, GSMUA_Achr6G27590_001, GSMUA_Achr6G28090_001, GSMUA_Achr6G28620_001, GSMUA_Achr6G29170_001, GSMUA_Achr6G29370_001, GSMUA_Achr6G29420_001, GSMUA_Achr6G29840_001, GSMUA_Achr6G30290_001, GSMUA_Achr6G30390_001, GSMUA_Achr6G31520_001,
GSMUA_Achr6G31670_001, GSMUA_Achr6G32030_001, GSMUA_Achr6G32900_001, GSMUA_Achr6G32940_001, GSMUA_Achr6G33120_001, GSMUA_Achr6G33370_001, GSMUA_Achr6G33480_001, GSMUA_Achr6G33490_001, GSMUA_Achr6G33500_001, GSMUA_Achr6G33950_001, GSMUA_Achr6G34880_001, GSMUA_Achr6G34910_001, GSMUA_Achr6G34970_001, GSMUA_Achr6G35190_001, GSMUA_Achr6G35370_001, GSMUA_Achr6G35490_001, GSMUA_Achr6G35540_001, GSMUA_Achr6G35630_001, GSMUA_Achr6G36350_001, GSMUA_Achr6G36750_001, GSMUA_Achr7G00410_001, GSMUA_Achr7G01000_001, GSMUA_Achr7G01280_001, GSMUA_Achr7G01320_001, GSMUA_Achr7G03180_001,
GSMUA_Achr7G03380_001, GSMUA_Achr7G03790_001, GSMUA_Achr7G05370_001, GSMUA_Achr7G05870_001, GSMUA_Achr7G06620_001, GSMUA_Achr7G06700_001, GSMUA_Achr7G06960_001, GSMUA_Achr7G07190_001, GSMUA_Achr7G07250_001, GSMUA_Achr7G07390_001, GSMUA_Achr7G07810_001, GSMUA_Achr7G08130_001, GSMUA_Achr7G08650_001, GSMUA_Achr7G08820_001, GSMUA_Achr7G08860_001, GSMUA_Achr7G10200_001, GSMUA_Achr7G10300_001, GSMUA_Achr7G10670_001, GSMUA_Achr7G10750_001, GSMUA_Achr7G10860_001, GSMUA_Achr7G11210_001, GSMUA_Achr7G11550_001, GSMUA_Achr7G11830_001, GSMUA_Achr7G12150_001, GSMUA_Achr7G12390_001,
GSMUA_Achr7G12580_001, GSMUA_Achr7G13080_001, GSMUA_Achr7G13220_001, GSMUA_Achr7G13780_001, GSMUA_Achr7G14100_001, GSMUA_Achr7G14780_001, GSMUA_Achr7G14930_001, GSMUA_Achr7G15790_001, GSMUA_Achr7G16160_001, GSMUA_Achr7G16460_001, GSMUA_Achr7G16540_001, GSMUA_Achr7G16550_001, GSMUA_Achr7G17170_001, GSMUA_Achr7G17390_001, GSMUA_Achr7G18090_001, GSMUA_Achr7G18590_001, GSMUA_Achr7G18800_001, GSMUA_Achr7G19560_001, GSMUA_Achr7G19800_001, GSMUA_Achr7G20370_001, GSMUA_Achr7G21970_001, GSMUA_Achr7G22380_001, GSMUA_Achr7G22640_001, GSMUA_Achr7G22882_001, GSMUA_Achr7G23500_001,
GSMUA_Achr7G24650_001, GSMUA_Achr7G24830_001, GSMUA_Achr7G25390_001, GSMUA_Achr7G25680_001, GSMUA_Achr7G25740_001, GSMUA_Achr7G25780_001, GSMUA_Achr7G26460_001, GSMUA_Achr7G26820_001, GSMUA_Achr7G26990_001, GSMUA_Achr7G27650_001, GSMUA_Achr8G00860_001, GSMUA_Achr8G01160_001, GSMUA_Achr8G01260_001, GSMUA_Achr8G02820_001, GSMUA_Achr8G03160_001, GSMUA_Achr8G03830_001, GSMUA_Achr8G04240_001, GSMUA_Achr8G04640_001, GSMUA_Achr8G06560_001, GSMUA_Achr8G06580_001, GSMUA_Achr8G07250_001, GSMUA_Achr8G07482_001, GSMUA_Achr8G07930_001, GSMUA_Achr8G09410_001, GSMUA_Achr8G09520_001,
GSMUA_Achr8G09540_001, GSMUA_Achr8G09800_001, GSMUA_Achr8G10670_001, GSMUA_Achr8G11970_001, GSMUA_Achr8G12460_001, GSMUA_Achr8G12930_001, GSMUA_Achr8G13030_001, GSMUA_Achr8G13490_001, GSMUA_Achr8G13580_001, GSMUA_Achr8G14030_001, GSMUA_Achr8G14230_001, GSMUA_Achr8G14340_001, GSMUA_Achr8G15010_001, GSMUA_Achr8G15200_001, GSMUA_Achr8G15870_001, GSMUA_Achr8G16890_001, GSMUA_Achr8G17340_001, GSMUA_Achr8G17350_001, GSMUA_Achr8G17360_001, GSMUA_Achr8G17970_001, GSMUA_Achr8G18260_001, GSMUA_Achr8G18270_001, GSMUA_Achr8G18300_001, GSMUA_Achr8G18460_001, GSMUA_Achr8G18630_001,
GSMUA_Achr8G18800_001, GSMUA_Achr8G19080_001, GSMUA_Achr8G19090_001, GSMUA_Achr8G19620_001, GSMUA_Achr8G21470_001, GSMUA_Achr8G21580_001, GSMUA_Achr8G22542_001, GSMUA_Achr8G22550_001, GSMUA_Achr8G22970_001, GSMUA_Achr8G25400_001, GSMUA_Achr8G25880_001, GSMUA_Achr8G26670_001, GSMUA_Achr8G26860_001, GSMUA_Achr8G27090_001, GSMUA_Achr8G27100_001, GSMUA_Achr8G28232_001, GSMUA_Achr8G29010_001, GSMUA_Achr8G29020_001, GSMUA_Achr8G29240_001, GSMUA_Achr8G31110_001, GSMUA_Achr8G31140_001, GSMUA_Achr8G31330_001, GSMUA_Achr8G31450_001, GSMUA_Achr8G31500_001, GSMUA_Achr8G32110_001,
GSMUA_Achr8G32120_001, GSMUA_Achr8G32210_001, GSMUA_Achr8G34360_001, GSMUA_Achr8G34470_001, GSMUA_Achr9G00730_001, GSMUA_Achr9G01220_001, GSMUA_Achr9G03330_001, GSMUA_Achr9G03460_001, GSMUA_Achr9G03470_001, GSMUA_Achr9G03930_001, GSMUA_Achr9G04180_001, GSMUA_Achr9G04480_001, GSMUA_Achr9G04540_001, GSMUA_Achr9G07800_001, GSMUA_Achr9G09742_001, GSMUA_Achr9G09820_001, GSMUA_Achr9G10460_001, GSMUA_Achr9G11860_001, GSMUA_Achr9G11960_001, GSMUA_Achr9G12560_001, GSMUA_Achr9G12850_001, GSMUA_Achr9G13490_001, GSMUA_Achr9G13700_001, GSMUA_Achr9G14550_001, GSMUA_Achr9G14650_001,
GSMUA_Achr9G15000_001, GSMUA_Achr9G15060_001, GSMUA_Achr9G15190_001, GSMUA_Achr9G15980_001, GSMUA_Achr9G16140_001, GSMUA_Achr9G17030_001, GSMUA_Achr9G17250_001, GSMUA_Achr9G18450_001, GSMUA_Achr9G18950_001, GSMUA_Achr9G19140_001, GSMUA_Achr9G19190_001, GSMUA_Achr9G19900_001, GSMUA_Achr9G20220_001, GSMUA_Achr9G21990_001, GSMUA_Achr9G23170_001, GSMUA_Achr9G24540_001, GSMUA_Achr9G26540_001, GSMUA_Achr9G26610_001, GSMUA_Achr9G26620_001, GSMUA_Achr9G26650_001, GSMUA_Achr9G26730_001, GSMUA_Achr9G26860_001, GSMUA_Achr9G27250_001, GSMUA_Achr9G27300_001, GSMUA_Achr9G27410_001,
GSMUA_Achr9G28050_001, GSMUA_Achr9G28260_001, GSMUA_Achr9G29540_001, GSMUA_Achr9G29900_001, GSMUA_Achr9G29950_001, GSMUA_Achr9G29990_001, GSMUA_Achr9G30000_001, GSMUA_Achr9G30260_001, GSMUA_Achr9G30500_001, GSMUA_Achr9G30820_001, GSMUA_AchrUn_randomG00440_001, GSMUA_AchrUn_randomG01400_001, GSMUA_AchrUn_randomG01570_001, GSMUA_AchrUn_randomG01580_001, GSMUA_AchrUn_randomG02100_001, GSMUA_AchrUn_randomG02250_001, GSMUA_AchrUn_randomG04910_001, GSMUA_AchrUn_randomG05090_001, GSMUA_AchrUn_randomG05100_001, GSMUA_AchrUn_randomG05610_001, GSMUA_AchrUn_randomG05632_001, GSMUA_AchrUn_randomG06010_001, GSMUA_AchrUn_randomG06260_001, GSMUA_AchrUn_randomG06400_001, GSMUA_AchrUn_randomG07180_001,
GSMUA_AchrUn_randomG07870_001, GSMUA_AchrUn_randomG09192_001, GSMUA_AchrUn_randomG09210_001, GSMUA_AchrUn_randomG09410_001, GSMUA_AchrUn_randomG10190_001, GSMUA_AchrUn_randomG10760_001, GSMUA_AchrUn_randomG12640_001, GSMUA_AchrUn_randomG12800_001, GSMUA_AchrUn_randomG12970_001, GSMUA_AchrUn_randomG13400_001, GSMUA_AchrUn_randomG13860_001, GSMUA_AchrUn_randomG14620_001, GSMUA_AchrUn_randomG15110_001, GSMUA_AchrUn_randomG15410_001, GSMUA_AchrUn_randomG15430_001, GSMUA_AchrUn_randomG16020_001, GSMUA_AchrUn_randomG16050_001, GSMUA_AchrUn_randomG16470_001, GSMUA_AchrUn_randomG16710_001, GSMUA_AchrUn_randomG17150_001, GSMUA_AchrUn_randomG17900_001, GSMUA_AchrUn_randomG17970_001, GSMUA_AchrUn_randomG17980_001, GSMUA_AchrUn_randomG17990_001, GSMUA_AchrUn_randomG18000_001,
GSMUA_AchrUn_randomG18100_001, GSMUA_AchrUn_randomG18160_001, GSMUA_AchrUn_randomG19880_001, GSMUA_AchrUn_randomG20000_001, GSMUA_AchrUn_randomG20160_001, GSMUA_AchrUn_randomG20870_001, GSMUA_AchrUn_randomG20910_001, GSMUA_AchrUn_randomG21190_001, GSMUA_AchrUn_randomG21530_001, GSMUA_AchrUn_randomG22880_001, GSMUA_AchrUn_randomG23160_001, GSMUA_AchrUn_randomG23430_001, GSMUA_AchrUn_randomG24110_001, GSMUA_AchrUn_randomG24113_001, GSMUA_AchrUn_randomG24220_001, GSMUA_AchrUn_randomG25070_001, GSMUA_AchrUn_randomG25130_001, GSMUA_AchrUn_randomG25990_001, GSMUA_AchrUn_randomG26940_001, GSMUA_AchrUn_randomG27160_001, GSMUA_AchrUn_randomG27180_001, GSMUA_AchrUn_randomG27270_001, GSMUA_AchrUn_randomG27440_001, GSMUA_AchrUn_randomG27450_001, GSMUA_AchrUn_randomG27500_001,
GSMUA_AchrUn_randomG27710_001, GSMUA_AchrUn_randomG27830_001, GSMUA_AchrUn_randomG28430_001, GSMUA_AchrUn_randomG28790_001, GSMUA_AchrUn_randomG28880_001

Regulon: GSMUA_Achr5G07670_001 targets
